Target: Tmbim1
Organism: Mus musculus (translated from human by orthology)
Identifier: D3Z0A5

Regulation collected from pathway and interaction resources:
E2f4 (Transcription factor E2F4) regulates transcription of Tmbim1 [HTRIdb; PMID 17531812]
Foxp3 (Forkhead box protein P3) regulates transcription of Tmbim1 [HTRIdb; PMID 20554955]
Transcription factors without a cited paper, each regulates transcription of Tmbim1: E2f1 [PAZAR, RegNetwork, TRED, DoRothEA confidence A]